Organism: Thiohalophilus thiocyanatoxydans. Proteins placed by automatic annotation (unreviewed entries).

Sub-pathway: L-histidine from 5-phospho-alpha-D-ribose 1-diphosphate
Step 1 of 9: ATP phosphoribosyltransferase (EC 2.4.2.17). Genes: hisG (EDC23_1850, A0A4R8ILU6)
  1-(5-phospho-beta-D-ribosyl)-ATP + diphosphate = 5-phospho-alpha-D-ribose 1-diphosphate + ATP [RHEA:18473]
Step 2 of 9: phosphoribosyl-ATP diphosphatase (EC 3.6.1.31). Genes: hisE (EDC23_0302, A0A4R8ISB4)
  1-(5-phospho-beta-D-ribosyl)-ATP + H2O = 1-(5-phospho-beta-D-ribosyl)-5'-AMP + diphosphate + H(+) [RHEA:22828]
Step 3 of 9: phosphoribosyl-AMP cyclohydrolase (EC 3.5.4.19); phosphoribosyl-ATP diphosphatase (EC 3.6.1.31). Genes: hisI (EDC23_0303, A0A4R8ISB7)
  1-(5-phospho-beta-D-ribosyl)-5'-AMP + H2O = 1-(5-phospho-beta-D-ribosyl)-5-[(5-phospho-beta-D-ribosylamino)methylideneamino]imidazole-4-carboxamide [RHEA:20049]
  1-(5-phospho-beta-D-ribosyl)-ATP + H2O = 1-(5-phospho-beta-D-ribosyl)-5'-AMP + diphosphate + H(+) [RHEA:22828]
Step 4 of 9: 1-(5-phosphoribosyl)-5-[(5-phosphoribosylamino)methylideneamino]imidazole-4-carboxamide isomerase (EC 5.3.1.16). Genes: hisA (EDC23_0305, A0A4R8IU26)
  1-(5-phospho-beta-D-ribosyl)-5-[(5-phospho-beta-D-ribosylamino)methylideneamino]imidazole-4-carboxamide = 5-[(5-phospho-1-deoxy-D-ribulos-1-ylimino)methylamino]-1-(5-phospho-beta-D-ribosyl)imidazole-4-carboxamide [RHEA:15469]
Step 5 of 9: imidazole glycerol-phosphate synthase (EC 4.3.2.10). Genes: hisF (EDC23_0304, A0A4R8J247)
  5-[(5-phospho-1-deoxy-D-ribulos-1-ylimino)methylamino]-1-(5-phospho-beta-D-ribosyl)imidazole-4-carboxamide + L-glutamine = D-erythro-1-(imidazol-4-yl)glycerol 3-phosphate + 5-amino-1-(5-phospho-beta-D-ribosyl)imidazole-4-carboxamide + L-glutamate + H(+) [RHEA:24793]
Step 5 of 9: imidazole glycerol-phosphate synthase (EC 4.3.2.10); glutaminase (EC 3.5.1.2). Genes: hisH (EDC23_0306, A0A4V3H4P1)
  5-[(5-phospho-1-deoxy-D-ribulos-1-ylimino)methylamino]-1-(5-phospho-beta-D-ribosyl)imidazole-4-carboxamide + L-glutamine = D-erythro-1-(imidazol-4-yl)glycerol 3-phosphate + 5-amino-1-(5-phospho-beta-D-ribosyl)imidazole-4-carboxamide + L-glutamate + H(+) [RHEA:24793]
  L-glutamine + H2O = L-glutamate + NH4(+) [RHEA:15889]
Step 6 of 9: imidazoleglycerol-phosphate dehydratase (EC 4.2.1.19). Genes: hisB (EDC23_0307, A0A4R8ISI7)
  D-erythro-1-(imidazol-4-yl)glycerol 3-phosphate = 3-(imidazol-4-yl)-2-oxopropyl phosphate + H2O [RHEA:11040]
Step 7 of 9: histidinol-phosphate transaminase (EC 2.6.1.9). Genes: hisC (EDC23_1852, A0A4R8IK49), hisC (EDC23_1026, A0A4R8IP18)
  L-histidinol phosphate + 2-oxoglutarate = 3-(imidazol-4-yl)-2-oxopropyl phosphate + L-glutamate [RHEA:23744]
Step 9 of 9: histidinol dehydrogenase (EC 1.1.1.23). Genes: hisD (EDC23_1851, A0A4V3H3Y8)
  L-histidinol + 2 NAD(+) + H2O = L-histidine + 2 NADH + 3 H(+) [RHEA:20641]

Not placed at a step:
Other members. Genes: hisZ (EDC23_2482, A0A4R8IQB9)

Pathway: L-histidine biosynthesis (amino-acid biosynthesis) in Thiohalophilus thiocyanatoxydans.
